Organism: Hordeum vulgare
Source: MapMan bin assignment (PLAZA 5.0)

Genes assigned to this bin (2):
- Horvu_MOREX_1H01G595600
- Horvu_MOREX_4H01G285100

MapMan bin: Cell wall organisation > hemicellulose > xylan > modification and degradation > O-acetyltransferase (RWA)
Identifier: 21.2.2.2.1
Parent bin: Cell wall organisation > hemicellulose > xylan > modification and degradation
